Pathway: Axon guidance - Phascolarctos cinereus (koala)
KEGG pathway pcw04360
Organism: Phascolarctos cinereus (koala) (Eukaryotes > Animals > Mammals > other Metatheria)
The steps and any description are KEGG's general ones. This genome's genes are matched to them by orthology.
Class: Organismal Systems > Development and regeneration

Interactions and regulation (reference wiring, genes placed by orthology)
* NTNG1 binds LRRC4C/110200975 [LRRC4C].
* NTN1 activates DCC and the complex of DCC + UNC5D group (UNC5D, UNC5B, UNC5A, UNC5C).
* DCC activates PLCG1/PLCG2.
* DCC activates PTK2 by phosphorylation.
* DCC binds NCK1.
* NCK1 binds PAK1 group (PAK1, PAK2, PAK3, PAK4, PAK5, PAK6, 110210302 [PAK5]).
* PTK2 activates FYN and SRC.
* SRC activates RAC1/RAC2/RAC3 and CDC42.
* CDC42 activates PAK1 group and ABLIM3/ABLIM1/ABLIM2.
* RAC1/RAC2/RAC3 activates PAK1 group and ABLIM3/ABLIM1/ABLIM2.
* FYN activates RAC1/RAC2/RAC3 and CDC42.
* FYN inhibits RHOA/110209670 [RHOA].
* RHOA/110209670 [RHOA] activates ROCK1/ROCK2.
* PLCG1/PLCG2 indirectly activates Calcium cation.
* Calcium cation activates PPP3CC group (PPP3CC, PPP3CA, PPP3CB, PPP3R1).
* PPP3CC group activates NFATC2/NFATC3/NFATC4 by dephosphorylation.
* NTNG2 binds LRRC4.
* RGMA activates NEO1.
* NEO1 activates PTK2.
* NEO1 binds ARHGEF12.
* PTK2 indirectly activates RHOA/110209670 [RHOA].
* ROCK1/ROCK2 activates MYL5 group (MYL5, MYL9, MYL12B, LOC110197071) by phosphorylation.
* PTK2 activates DCC and UNC5D group by phosphorylation.
* UNC5D group binds PTPN11/110201173 [PTPN11].
* SRC activates DCC and UNC5D group by phosphorylation.
* EFNA5 group (EFNA5, EFNA4, EFNA1, EFNA3, EFNA2) activates RASA1, FYN and EPHA1 group (EPHA1, EPHA2, EPHA3, EPHA4, EPHA5, EPHA6, EPHA7, EPHA8).
* EPHA1 group activates ABL1, RASA1 and NGEF.
* NGEF activates RHOA/110209670 [RHOA].
* NGEF inhibits RAC1/RAC2/RAC3 and CDC42.
* RASA1 inhibits HRAS group (HRAS, KRAS, NRAS, 110202309 [NRAS], 110203410 [NRAS], 110203411 [NRAS]).
* HRAS group indirectly activates MAPK1/MAPK3.
* ABL1 activates ENAH.
* EFNB3/EFNB2/EFNB1 activates NCK2 and EPHB1 group (EPHB1, EPHB2, EPHB3, EPHB4, EPHB6).
* EFNB3/EFNB2/EFNB1 binds RGS3.
* RGS3 inhibits GNAI1/GNAI2/GNAI3.
* NCK2 activates PTK2.
* EPHB1 group activates ABL1, RASA1 and NGEF.
* CXCL12 activates CXCR4.
* CXCR4 activates GNAI1/GNAI2/GNAI3.
* SLIT1 activates ROBO2 and ROBO1.
* ROBO1 activates SRGAP3/SRGAP1/SRGAP2 and the complex of NCK2 + PAK1 group.
* The complex of NCK2 + PAK1 group activates RAC1/RAC2/RAC3.
* SRGAP3/SRGAP1/SRGAP2 inhibits CDC42.
* ROBO2 activates SRGAP3/SRGAP1/SRGAP2 and the complex of NCK2 + PAK1 group.
* SLIT2 activates ROBO2 and ROBO1.
* ROBO3 inhibits ROBO1.
* ABL1 activates ENAH, ROBO2 and ROBO1 by phosphorylation.
* PAK1 group binds NCK2.
* SEMA3G group (SEMA3G, SEMA3C, SEMA3B, SEMA3F, SEMA3D, SEMA3A, SEMA3E) activates NRP1.
* L1CAM activates NRP1.
* FES activates PLXNA3 group (PLXNA3, PLXNA1, PLXNA4, PLXNA2) and DPYSL2 by phosphorylation.
* PLXNA3 group activates RAC1/RAC2/RAC3.
* PLXNA3 group binds RND1 and NRP1.
* PAK1 group activates LIMK1/LIMK2 by phosphorylation.
* LIMK1/LIMK2 inhibits CFL1 group (CFL1, CFL2, 110193990 [CFL], 110214261 [CFL]) by phosphorylation.
* RND1 inhibits RHOA/110209670 [RHOA].
* FYN activates PLXNA3 group and CDK5 by phosphorylation.
* CDK5 activates DPYSL2 by phosphorylation.
* RHOD inhibits RND1.
* RHOD binds PLXNA3 group.
* GSK3B activates DPYSL2 by phosphorylation.
* SEMA4B group (SEMA4B, SEMA4G, SEMA4C, SEMA4A, SEMA4F, SEMA4D, 110223539 [SEMA4]) activates PLXNB3/PLXNB2/PLXNB1.
* PLXNB3/PLXNB2/PLXNB1 inhibits RAC1/RAC2/RAC3 and RRAS.
* PLXNB3/PLXNB2/PLXNB1 binds MET, RND1 and ARHGEF12.
* RRAS activates RHOA/110209670 [RHOA].
* RHOA/110209670 [RHOA] indirectly activates RAF1.
* ARHGEF12 activates RHOA/110209670 [RHOA].
* RND1 activates RHOA/110209670 [RHOA].
* SEMA7A activates PLXNC1 and ITGB1.
* ITGB1 indirectly activates PTK2.
* PTK2 indirectly activates MAPK1/MAPK3.
* SHH activates PTCH1 and BOC.
* PTCH1 activates SMO.
* SMO activates PRKCA.
* SMO indirectly activates Calcium cation.
* Calcium cation activates PRKCA.
* PRKCA activates ILK by phosphorylation.
* BOC activates SMO.
* SMO indirectly activates FYN/SRC by phosphorylation.
* WNT5A/WNT5B activates FZD3 and RYK.
* RYK indirectly activates Calcium cation.
* Calcium cation activates CAMK2A group (CAMK2A, CAMK2B, CAMK2D, CAMK2G).
* FZD3 indirectly activates Calcium cation.
* WNT4 activates FZD3.
* FZD3 indirectly activates PIK3CD group (PIK3CD, PIK3CA, PIK3CB, PIK3R3, PIK3R1, PIK3R2).
* PIK3CD group indirectly activates PDPK1.
* PDPK1 indirectly activates the complex of PRKCZ + PARD6B/PARD6G/PARD6A + PARD3.
* The complex of PRKCZ + PARD6B/PARD6G/PARD6A + PARD3 inhibits GSK3B by phosphorylation.
* The complex of BMP7 + GDF7 activates the complex of BMPR1B group (BMPR1B, 110203169 [BMPR1B], 110203408 [BMPR1B], 110203555 [BMPR1B]) + BMPR2.
* The complex of BMPR1B group + BMPR2 activates LIMK1.
* LIMK1 inhibits CFL1 group by phosphorylation.
* TRPC1 group (TRPC1, TRPC3, TRPC4, TRPC5, TRPC6) activates BMPR2.
* PPP3CC group activates SSH2/SSH3/SSH1.
* SSH2/SSH3/SSH1 activates CFL1 group by dephosphorylation.
* PARD3 binds the complex of PRKCZ + PARD6B/PARD6G/PARD6A.

Genes
* WNT4 (110206034): wingless-type MMTV integration site family, member 4 [K00408]
* WNT5A (110197037): wingless-type MMTV integration site family, member 5 [K00444]
* WNT5B (110218688): wingless-type MMTV integration site family, member 5 [K00444]
* PIK3CD (110199476): phosphatidylinositol 4,5-bisphosphate 3-kinase catalytic subunit delta isoform [K00922; EC 2.7.1.153]
* PIK3CA (110204454): phosphatidylinositol 4,5-bisphosphate 3-kinase catalytic subunit alpha isoform [K00922; EC 2.7.1.153]
* PIK3CB (110208219): phosphatidylinositol 4,5-bisphosphate 3-kinase catalytic subunit beta isoform isoform X1 [K00922; EC 2.7.1.153]
* PLCG1 (110216705): 1-phosphatidylinositol 4,5-bisphosphate phosphodiesterase gamma-1 isoform X1 [K01116; EC 3.1.4.11]
* CDK5 (110201934): cyclin-dependent kinase 5 [K02090; EC 2.7.11.22]
* FZD3 (110209939): frizzled-3 [K02329]
* PIK3R3 (110209293): phosphatidylinositol 3-kinase regulatory subunit gamma [K02649]
* PIK3R1 (110216530): phosphatidylinositol 3-kinase regulatory subunit alpha isoform X1 [K02649]
* PIK3R2 (110223395): phosphatidylinositol 3-kinase regulatory subunit beta [K02649]
* PRKCA (110218307): protein kinase C alpha type [K02677; EC 2.7.11.13]
* HRAS (110202954): GTPase HRas isoform X1 [K02833]
* GSK3B (110208073): glycogen synthase kinase-3 beta isoform X1 [K03083; EC 2.7.11.26]
* CXCR4 (110223779): C-X-C chemokine receptor type 4 [K04189]
* PARD3 (110211239): partitioning defective 3 homolog isoform X1 [K04237]
* PPP3CC (110200396): serine/threonine-protein phosphatase 2B catalytic subunit gamma isoform isoform X1 [K04348; EC 3.1.3.16]
* PPP3CA (110209680): serine/threonine-protein phosphatase 2B catalytic subunit alpha isoform isoform X1 [K04348; EC 3.1.3.16]
* PPP3CB (110221443): serine/threonine-protein phosphatase 2B catalytic subunit beta isoform isoform X1 [K04348; EC 3.1.3.16]
* RASA1 (110222845): Ras GTPase-activating protein 1 [K04352]
* RAF1 (110204892): RAF proto-oncogene serine/threonine-protein kinase isoform X1 [K04366; EC 2.7.11.1]
* MAPK1 (110215167): LOW QUALITY PROTEIN: mitogen-activated protein kinase 1 [K04371; EC 2.7.11.24]
* MAPK3 (110221918): mitogen-activated protein kinase 3 [K04371; EC 2.7.11.24]
* RAC1 (110193513): ras-related C3 botulinum toxin substrate 1 isoform X1 [K04392]
* CDC42 (110206033): cell division control protein 42 homolog isoform X1 [K04393]
* PAK1 (110210535): LOW QUALITY PROTEIN: serine/threonine-protein kinase PAK 1 [K04409; EC 2.7.11.1]
* PAK2 (110208178): serine/threonine-protein kinase PAK 2 isoform X1 [K04410; EC 2.7.11.1]
* 110209670: transforming protein RhoA-like isoform X1 [K04513]
* RHOA (110216905): transforming protein RhoA [K04513]
* ROCK1 (110197059): rho-associated protein kinase 1 isoform X1 [K04514; EC 2.7.11.39]
* CAMK2A (110192850): calcium/calmodulin-dependent protein kinase type II subunit alpha isoform X1 [K04515; EC 2.7.11.17]
* CAMK2B (110206572): calcium/calmodulin-dependent protein kinase type II subunit beta isoform X1 [K04515; EC 2.7.11.17]
* CAMK2D (110218623): calcium/calmodulin-dependent protein kinase type II subunit delta isoform X1 [K04515; EC 2.7.11.17]
* CAMK2G (110221437): calcium/calmodulin-dependent protein kinase type II subunit gamma isoform X1 [K04515; EC 2.7.11.17]
* GNAI1 (110206959): guanine nucleotide-binding protein G(i) subunit alpha-1 [K04630]
* GNAI2 (110216929): guanine nucleotide-binding protein G(i) subunit alpha-2 [K04630]
* GNAI3 (110218213): guanine nucleotide-binding protein G(k) subunit alpha isoform X1 [K04630]
* BMPR2 (110198506): bone morphogenetic protein receptor type-2 [K04671; EC 2.7.11.30]
* TRPC1 (110197250): short transient receptor potential channel 1 isoform X1 [K04964]
* TRPC3 (110223028): transient receptor potential cation channel subfamily C member 3 [K04966]
* TRPC4 (110196645): transient receptor potential cation channel subfamily C member 4 [K04967]
* TRPC5 (110203356): short transient receptor potential channel 5 [K04968]
* TRPC6 (110215009): transient receptor potential cation channel subfamily C member 6 [K04969]
* MET (110202946): hepatocyte growth factor receptor [K05099; EC 2.7.10.1]
* EPHA1 (110216122): Eph receptor A1 [K05102; EC 2.7.10.1]
* EPHA2 (110198617): LOW QUALITY PROTEIN: ephrin type-A receptor 2 [K05103; EC 2.7.10.1]
* EPHA3 (110199841): Eph receptor A3 [K05104; EC 2.7.10.1]
* EPHA4 (110219470): Eph receptor A4 [K05105; EC 2.7.10.1]
* EPHA5 (110217416): Eph receptor A5 [K05106; EC 2.7.10.1]
* EPHA6 (110202009): Eph receptor A6 [K05107; EC 2.7.10.1]
* EPHA7 (110192044): EphA7 [K05108; EC 2.7.10.1]
* EPHA8 (110206036): Eph receptor A8 [K05109; EC 2.7.10.1]
* EPHB1 (110208199): Eph receptor B1 [K05110; EC 2.7.10.1]
* EPHB2 (110206040): Eph receptor B2 [K05111; EC 2.7.10.1]
* EPHB3 (110221286): Eph receptor B3 [K05112; EC 2.7.10.1]
* EPHB4 (110202813): Eph receptor B4 [K05113; EC 2.7.10.1]
* EPHB6 (110216247): Eph receptor B6 [K05114; EC 2.7.10.1]
* RYK (110208193): RYK receptor-like tyrosine kinase [K05128; EC 2.7.10.1]
* EFNA5 (110195906): ephrin-A5 isoform X1 [K05462]
* EFNA4 (110211962): ephrin-A4 isoform X1 [K05462]
* EFNA1 (110212110): ephrin-A1 [K05462]
* EFNA3 (110212146): ephrin-A3 isoform X1 [K05462]
* EFNA2 (110223501): ephrin-A2 [K05462]
* EFNB3 (110194272): ephrin-B3 [K05463]
* EFNB2 (110196703): ephrin-B2 [K05463]
* EFNB1 (110201084): LOW QUALITY PROTEIN: ephrin-B1 [K05463]
* FYN (110222880): tyrosine-protein kinase Fyn isoform X1 [K05703; EC 2.7.10.2]
* SRC (110211455): proto-oncogene tyrosine-protein kinase Src isoform X1 [K05704; EC 2.7.10.2]
* ITGB1 (110211245): integrin beta-1 isoform X1 [K05719]
* PTK2 (110194600): focal adhesion kinase 1 isoform X1 [K05725; EC 2.7.10.2]
* PAK3 (110203451): serine/threonine-protein kinase PAK 3 [K05733; EC 2.7.11.1]
* PAK4 (110202246): LOW QUALITY PROTEIN: serine/threonine-protein kinase PAK 4 [K05734; EC 2.7.11.1]
* PAK6 (110223716): LOW QUALITY PROTEIN: serine/threonine-protein kinase PAK 6 [K05735; EC 2.7.11.1]
* PAK5 (110208060): LOW QUALITY PROTEIN: serine/threonine-protein kinase PAK 5 [K05736; EC 2.7.11.1]
* 110210302: p21-activated kinase 5 [K05736; EC 2.7.11.1]
* LIMK1 (110221244): LIM domain kinase 1 [K05743; EC 2.7.11.1]
* LIMK2 (110215131): LIM domain kinase 2 [K05744; EC 2.7.11.1]
* ENAH (110205525): enabled [K05746]
* 110193990: cofilin-2-like isoform X1 [K05765]
* CFL1 (110195431): cofilin-1 [K05765]
* CFL2 (110199878): cofilin-2 [K05765]
* 110214261: LOW QUALITY PROTEIN: cofilin-2-like [K05765]
* SSH2 (110192245): protein phosphatase Slingshot homolog 2 isoform X1 [K05766; EC 3.1.3.16, 3.1.3.48]
* SSH3 (110195449): protein phosphatase Slingshot homolog 3 [K05766; EC 3.1.3.16, 3.1.3.48]
* SSH1 (110222799): protein phosphatase Slingshot homolog 1 isoform X1 [K05766; EC 3.1.3.16, 3.1.3.48]
* PLCG2 (110212621): 1-phosphatidylinositol 4,5-bisphosphate phosphodiesterase gamma-2 [K05859; EC 3.1.4.11]
* PARD6B (110206659): partitioning defective 6 homolog beta isoform X1 [K06093]
* PARD6G (110208737): LOW QUALITY PROTEIN: partitioning defective 6 homolog gamma [K06093]
* PARD6A (110210399): LOW QUALITY PROTEIN: partitioning defective 6 homolog alpha [K06093]
* PTCH1 (110197646): protein patched homolog 1 isoform X1 [K06225]
* SMO (110219201): smoothened homolog [K06226]
* PPP3R1 (110207663): calcineurin subunit B type 1 isoform X1 [K06268]
* ILK (110200481): integrin-linked protein kinase [K06272; EC 2.7.11.1]
* PDPK1 (110221981): 3-phosphoinositide-dependent protein kinase 1 isoform X1 [K06276; EC 2.7.11.1]
* SEMA4B (110193454): semaphorin-4B [K06521]
* SEMA4G (110194417): semaphorin-4G isoform X1 [K06521]
* SEMA4C (110206553): semaphorin-4C [K06521]
* SEMA4A (110211928): semaphorin-4A isoform X1 [K06521]
* SEMA4F (110220990): semaphorin-4F isoform X1 [K06521]
* 110223539: semaphorin-4E-like isoform X1 [K06521]
* SEMA4D (110223853): semaphorin-4D isoform X1 [K06521]
* SEMA7A (110214005): semaphorin-7A [K06529]
* L1CAM (110201525): neural cell adhesion molecule L1 isoform X1 [K06550]
* PLXNC1 (110221760): plexin-C1 isoform X1 [K06572]
* ABL1 (110198907): LOW QUALITY PROTEIN: tyrosine-protein kinase ABL1 [K06619; EC 2.7.10.2]
* NRP1 (110211244): neuropilin-1 isoform X1 [K06724]
* ROBO1 (110209386): roundabout, axon guidance receptor 1 [K06753]
* ROBO2 (110209387): LOW QUALITY PROTEIN: roundabout homolog 2-like [K06754]
* ROBO3 (110218037): roundabout, axon guidance receptor 3 [K06755]
* DCC (110198154): deleted in colorectal carcinoma [K06765]
* NEO1 (110213996): neogenin [K06766]
* PLXNA3 (110200364): plexin A [K06820]
* PLXNA1 (110204929): plexin A [K06820]
* PLXNA4 (110219192): plexin A [K06820]
* PLXNA2 (110222687): plexin A [K06820]
* PLXNB3 (110201550): plexin B [K06821]
* PLXNB2 (110205918): plexin B [K06821]
* PLXNB1 (110216967): plexin B [K06821]
* SLIT1 (110215484): slit 1 [K06838]
* SLIT2 (110212609): slit 2 [K06839]
* SEMA3G (110197559): semaphorin 3 [K06840]
* SEMA3C (110206955): semaphorin 3 [K06840]
* SEMA3B (110217025): semaphorin 3 [K06840]
* SEMA3F (110217026): semaphorin 3 [K06840]
* SEMA3D (110217356): semaphorin 3 [K06840]
* SEMA3A (110217384): semaphorin 3 [K06840]
* SEMA3E (110217393): semaphorin 3 [K06840]
* SEMA5B (110208118): semaphorin 5 [K06841]
* SEMA5A (110220398): semaphorin 5 [K06841]
* SEMA6A (110194797): semaphorin 6 [K06842]
* SEMA6B (110197436): semaphorin 6 [K06842]
* SEMA6D (110198636): semaphorin 6 [K06842]
* SEMA6C (110220727): semaphorin 6 [K06842]
* NTN1 (110194296): netrin 1 [K06843]
* NTN3 (110221662): netrin 3 [K06844]
* 110204914: netrin 4 [K06845]
* NTN4 (110221810): netrin 4 [K06845]
* 110201173: tyrosine-protein phosphatase non-receptor type 11-like isoform X1 [K07293; EC 3.1.3.48]
* PTPN11 (110203391): tyrosine-protein phosphatase non-receptor type 11 isoform X1 [K07293; EC 3.1.3.48]
* NCK1 (110208205): NCK adaptor protein 1 [K07365]
* ABLIM3 (110196056): actin-binding LIM protein [K07520]
* ABLIM1 (110209532): actin-binding LIM protein [K07520]
* ABLIM2 (110212206): actin-binding LIM protein [K07520]
* UNC5D (110207599): netrin receptor unc-5 [K07521]
* UNC5B (110214016): netrin receptor unc-5 [K07521]
* UNC5A (110216728): netrin receptor unc-5 [K07521]
* UNC5C (110223058): netrin receptor unc-5 [K07521]
* NTNG1 (110217726): netrin-G1 [K07522]
* 110200975: netrin-G1 ligand [K07523]
* LRRC4C (110224041): netrin-G1 ligand [K07523]
* RGS3 (110193614): regulator of G-protein signalling 3 [K07524]
* NGEF (110198075): neuronal guanine nucleotide exchange factor [K07525]
* SRGAP3 (110199086): SLIT-ROBO Rho GTPase activating protein [K07526]
* SRGAP1 (110211015): SLIT-ROBO Rho GTPase activating protein [K07526]
* SRGAP2 (110219575): SLIT-ROBO Rho GTPase activating protein [K07526]
* FES (110193642): tyrosine-protein kinase Fes/Fps [K07527; EC 2.7.10.2]
* DPYSL2 (110222631): dihydropyrimidinase-related protein 2 [K07528]
* RHOD (110195527): Ras homolog gene family, member D [K07530]
* RND1 (110201488): Rho family GTPase 1 [K07531]
* ARHGEF12 (110207237): Rho guanine nucleotide exchange factor 12 [K07532]
* KRAS (110193352): GTPase KRas isoform X1 [K07827]
* 110202309: GTPase HRas-like [K07828]
* 110203410: GTPase NRas-like [K07828]
* 110203411: GTPase HRas-like [K07828]
* NRAS (110219182): GTPase NRas [K07828]
* RRAS (110219916): LOW QUALITY PROTEIN: ras-related protein R-Ras [K07829]
* RAC2 (110205748): ras-related C3 botulinum toxin substrate 2 [K07860]
* RAC3 (110218260): ras-related C3 botulinum toxin substrate 3 isoform X1 [K07861]
* CXCL12 (110213923): stromal cell-derived factor 1 isoform X1 [K10031]
* SHH (110223909): sonic hedgehog protein [K11988]
* MYL5 (110221051): myosin light chain 5 isoform X1 [K12753]
* MYL9 (110216721): myosin regulatory light polypeptide 9 [K12755]
* LOC110197071 (110197071): myosin regulatory light chain 12B-like [K12757]
* MYL12B (110197087): myosin regulatory light chain 12B [K12757]
* 110203169: bone morphogenetic protein receptor type-1B-like [K13578; EC 2.7.11.30]
* 110203408: LOW QUALITY PROTEIN: bone morphogenetic protein receptor type-1B-like [K13578; EC 2.7.11.30]
* 110203555: bone morphogenetic protein receptor type-1B-like [K13578; EC 2.7.11.30]
* BMPR1B (110223068): bone morphogenetic protein receptor type-1B isoform X1 [K13578; EC 2.7.11.30]
* LRRC4 (110219238): netrin-G2 ligand [K16351]
* NTNG2 (110198925): netrin-G2 [K16359]
* BMP7 (110205135): bone morphogenetic protein 7 [K16621]
* NFATC2 (110206666): nuclear factor of activated T-cells, cytoplasmic 2 isoform X1 [K17332]
* NFATC3 (110210380): nuclear factor of activated T-cells, cytoplasmic 3 isoform X1 [K17333]
* NFATC4 (110197863): nuclear factor of activated T-cells, cytoplasmic 4 isoform X1 [K17334]
* ROCK2 (110207655): rho-associated protein kinase 2 isoform X1 [K17388; EC 2.7.11.39]
* PRKCZ (110200507): atypical protein kinase C zeta type [K18952; EC 2.7.11.13]
* NCK2 (110209420): NCK adaptor protein 2 [K19862]
* GDF7 (110194886): growth/differentiation factor 7 [K20013]
* BOC (110222227): brother of CDO isoform X1 [K20020]
* RGMA (110192856): repulsive guidance molecule A [K23096]
